Siroheme biosynthesis in Virgisporangium aurantiacum

Class: Porphyrin-containing compound metabolism. Proteins placed by automatic annotation (unreviewed entries).

Sub-pathway: sirohydrochlorin from precorrin-2
Step 1 of 1: precorrin-2 dehydrogenase (EC 1.3.1.76). Genes: cysG (Vau01_088290, A0A8J3ZH63)
  precorrin-2 + NAD(+) = sirohydrochlorin + NADH + 2 H(+) [RHEA:15613]
